Carbohydrate metabolism > starch metabolism > biosynthesis
Selaginella moellendorffii, MapMan bin assignment (PLAZA 5.0)

Identifier: 3.2.2
Parent bin: Carbohydrate metabolism > starch metabolism
Child terms with annotated genes: Carbohydrate metabolism > starch metabolism > biosynthesis > plastidial phosphoglucose isomerase (1); Carbohydrate metabolism > starch metabolism > biosynthesis > plastidial phosphoglucomutase (1); Carbohydrate metabolism > starch metabolism > biosynthesis > ADP-glucose pyrophosphorylase (5); Carbohydrate metabolism > starch metabolism > biosynthesis > starch synthase activities (6); Carbohydrate metabolism > starch metabolism > biosynthesis > starch branching enzyme (3); Carbohydrate metabolism > starch metabolism > biosynthesis > ISA1-ISA2 isoamylase-type starch debranching complex (1)

Carbohydrate metabolism > starch metabolism > biosynthesis > plastidial phosphoglucose isomerase (1):
- SMO115G0176

Carbohydrate metabolism > starch metabolism > biosynthesis > plastidial phosphoglucomutase (1):
SMO356G0067

Carbohydrate metabolism > starch metabolism > biosynthesis > ADP-glucose pyrophosphorylase (5):
SMO021G0001, SMO119G0515, SMO145G0078, SMO197G0061, SMO239G0003

Carbohydrate metabolism > starch metabolism > biosynthesis > starch synthase activities (6):
- SMO117G0255
- SMO143G0142
- SMO234G0040
- SMO239G0166
- SMO356G0737
- SMO358G0424

Carbohydrate metabolism > starch metabolism > biosynthesis > starch branching enzyme (3):
- SMO361G0691
- SMO367G0192
- SMO367G1299

Carbohydrate metabolism > starch metabolism > biosynthesis > ISA1-ISA2 isoamylase-type starch debranching complex (1):
SMO367G0997
